Tetrahydrofolate biosynthesis in Aquisphaera giovannonii

Class: Cofactor biosynthesis. Proteins placed by automatic annotation (unreviewed entries).

Sub-pathway: 7,8-dihydrofolate from 2-amino-4-hydroxy-6-hydroxymethyl-7,8-dihydropteridine diphosphate and 4-aminobenzoate
Step 1 of 2: dihydropteroate synthase (EC 2.5.1.15). Genes: folP (OJF2_26310, A0A5B9W1F9)
  (7,8-dihydropterin-6-yl)methyl diphosphate + 4-aminobenzoate = 7,8-dihydropteroate + diphosphate [RHEA:19949]

Sub-pathway: 5,6,7,8-tetrahydrofolate from 7,8-dihydrofolate
Step 1 of 1: dihydrofolate reductase (EC 1.5.1.3). Genes: dfrA (OJF2_18330, A0A5B9VYD9)
  (6S)-5,6,7,8-tetrahydrofolate + NADP(+) = 7,8-dihydrofolate + NADPH + H(+) [RHEA:15009]

Not placed at a step:
Other members. Genes: folK (OJF2_15260, A0A5B9VZD3)
